Organism: Homo sapiens
Evidence: text mining, prediction, high-throughput screens or automatic expansion of pathway diagrams; not curated as such by hand

Text-mined or predicted regulation:
1. FOS (Protein c-Fos) regulates transcription of [this gene product] [PAZAR, DoRothEA confidence D; PMID 20139302]
2. Transcription factors without a cited paper, each regulates transcription of [this gene product]: CTCF, EGR1, ESR1, ETS1, FOXA1, FOXP1, GATA2, MITF, STAT1, TFAP2C [PAZAR, DoRothEA confidence D]; E2F1, E2F4 [HOCOMOCO, PAZAR, DoRothEA confidence C]; NFYA, RFX5, ZNF197 [ReMap, DoRothEA confidence D]; PAX5 [ENCODE-proximal]

Target: FLYWCH1
Identifier: Q4VC44
Protein name: FLYWCH-type zinc finger-containing protein 1